Alanine and Aspartate Metabolism in Methyloprofundus sedimenti WF1
Subsystem of EMBL GEMs Methyloprofundus sedimenti WF1, a genome-scale metabolic model of Methyloprofundus sedimenti WF1. It holds 7 reactions and 7 genes.
The model file names no subsystems; reactions are grouped by the subsystem or pathway that their identifiers have in BiGG, VMH, KEGG or MetaCyc, so a group may be only a fragment of its pathway.

reaction | equation | compartment | EC | gene rule | PMID
Alanine racemase | L-Alanine <=> D-Alanine | cytosol | 5.1.1.1 | WP_080523698.1 | -
L-alanine transaminase | 2-Oxoglutarate + L-Alanine <=> L-Glutamate + Pyruvate | cytosol | 2.6.1.2 | WP_080522770.1 or WP_080523389.1 | -
Aspartate transaminase | 2-Oxoglutarate + L-Aspartate <=> L-Glutamate + Oxaloacetate | cytosol | 2.6.1.1 | WP_080522141.1 or WP_080522770.1 | -
E L-alanine-alpha-keto acid aminotransferase | L-Alanine + Oxaloacetate <=> L-Aspartate + Pyruvate | cytosol | 2.6.1.12 | WP_080523739.1 | -
L-aspartate oxidase | L-Aspartate + H2O + O2 => Hydrogen peroxide + Ammonium + Oxaloacetate | cytosol | 1.4.3.2 | WP_080523084.1 | -
L-asparaginase | L-Asparagine + H2O => L-Aspartate + Ammonium | cytosol | 3.5.1.38 | WP_080521439.1 | -
L-asparaginase | L-Asparagine + H2O => L-Aspartate + Ammonium | periplasm | 3.5.1.38 | WP_080521439.1 | -